L-valine biosynthesis in Bombilactobacillus apium

Class: Amino-acid biosynthesis. Proteins placed by automatic annotation (unreviewed entries).

Sub-pathway: L-valine from pyruvate
Step 4 of 4: branched-chain-amino-acid transaminase (EC 2.6.1.42). Genes: HU830_06165 (A0A850R0Y4)
  L-isoleucine + 2-oxoglutarate = (S)-3-methyl-2-oxopentanoate + L-glutamate [RHEA:24801]
  L-leucine + 2-oxoglutarate = 4-methyl-2-oxopentanoate + L-glutamate [RHEA:18321]
  L-valine + 2-oxoglutarate = 3-methyl-2-oxobutanoate + L-glutamate [RHEA:24813]
